Aminoacyl-tRNA synthetases in Moraxella catarrhalis BBH18

Genome GCF_000092265.1 (Gammaproteobacteria); 22 of 26 orthologous groups present.

- AlaS, Alanyl-tRNA synthetase (COG0013; EC 6.1.1.7): MCR_RS02725 (WP_013107798.1, 893 aa)
  tRNA(Ala) + L-alanine + ATP = L-alanyl-tRNA(Ala) + AMP + diphosphate
- ArgS, Arginyl-tRNA synthetase (COG0018; EC 6.1.1.19): MCR_RS03275 (WP_013107848.1, 575 aa)
  tRNA(Arg) + L-arginine + ATP = L-arginyl-tRNA(Arg) + AMP + diphosphate
- AspS, Aspartyl-tRNA synthetase (COG0173; EC 6.1.1.12): MCR_RS05370 (WP_004463137.1, 598 aa)
  tRNA(Asp) + L-aspartate + ATP = L-aspartyl-tRNA(Asp) + AMP + diphosphate
- CysS, Cysteinyl-tRNA synthetase (COG0215; EC 6.1.1.16): MCR_RS06320 (WP_003660348.1, 480 aa)
  tRNA(Cys) + L-cysteine + ATP = L-cysteinyl-tRNA(Cys) + AMP + diphosphate
- GatA, Asp-tRNAAsn/Glu-tRNAGln amidotransferase A subunit or related amidase (COG0154; EC 6.3.5.7): MCR_RS07175 (WP_013108164.1, 492 aa)
  L-glutamyl-tRNA(Gln) + L-glutamine + ATP + H2O = L-glutaminyl-tRNA(Gln) + L-glutamate + ADP + phosphate + H(+)
- GatB, Asp-tRNAAsn/Glu-tRNAGln amidotransferase B subunit (COG0064): MCR_RS07185 (WP_003663158.1, 490 aa)
- GatC, Asp-tRNAAsn/Glu-tRNAGln amidotransferase C subunit (COG0721): MCR_RS07170 (WP_003658632.1, 95 aa)
- GlyS, Glycyl-tRNA synthetase beta subunit (COG0751; EC 6.1.1.14): MCR_RS07400 (WP_013108185.1, 692 aa)
  tRNA(Gly) + glycine + ATP = glycyl-tRNA(Gly) + AMP + diphosphate
- GlyQ, Glycyl-tRNA synthetase alpha subunit (COG0752; EC 6.1.1.14): MCR_RS07405 (WP_013108186.1, 318 aa)
  tRNA(Gly) + glycine + ATP = glycyl-tRNA(Gly) + AMP + diphosphate
- HisS, Histidyl-tRNA synthetase (COG0124; EC 6.1.1.21): MCR_RS05295 (WP_003660167.1, 422 aa)
  tRNA(His) + L-histidine + ATP = L-histidyl-tRNA(His) + AMP + diphosphate + H(+)
- IleS, Isoleucyl-tRNA synthetase (COG0060; EC 6.1.1.5): MCR_RS08600 (WP_013107763.1, 1095 aa)
  tRNA(Ile) + L-isoleucine + ATP = L-isoleucyl-tRNA(Ile) + AMP + diphosphate
- LeuS, Leucyl-tRNA synthetase (COG0495; EC 6.1.1.4): MCR_RS05845 (WP_003670511.1, 878 aa)
  tRNA(Leu) + L-leucine + ATP = L-leucyl-tRNA(Leu) + AMP + diphosphate
- LysU, Lysyl-tRNA synthetase (class II) (COG1190; EC 6.1.1.6): MCR_RS04625 (WP_003659869.1, 507 aa)
  tRNA(Lys) + L-lysine + ATP = L-lysyl-tRNA(Lys) + AMP + diphosphate
- MetG, Methionyl-tRNA synthetase (COG0143; EC 6.1.1.10): MCR_RS06325 (WP_013108111.1, 683 aa)
  tRNA(Met) + L-methionine + ATP = L-methionyl-tRNA(Met) + AMP + diphosphate
- PheS, Phenylalanyl-tRNA synthetase alpha subunit (COG0016; EC 6.1.1.20): MCR_RS00635 (WP_003656869.1, 343 aa)
  tRNA(Phe) + L-phenylalanine + ATP = L-phenylalanyl-tRNA(Phe) + AMP + diphosphate + H(+)
- PheT, Phenylalanyl-tRNA synthetase beta subunit (COG0072; EC 6.1.1.20): MCR_RS00640 (WP_013107661.1, 798 aa)
  tRNA(Phe) + L-phenylalanine + ATP = L-phenylalanyl-tRNA(Phe) + AMP + diphosphate + H(+)
- ProS, Prolyl-tRNA synthetase (COG0442; EC 6.1.1.15): MCR_RS06450 (WP_003670173.1, 572 aa)
  tRNA(Pro) + L-proline + ATP = L-prolyl-tRNA(Pro) + AMP + diphosphate
- SerS, Seryl-tRNA synthetase (COG0172; EC 6.1.1.11): MCR_RS02470 (WP_003660708.1, 422 aa)
  (1) tRNA(Ser) + L-serine + ATP = L-seryl-tRNA(Ser) + AMP + diphosphate + H(+). (2) tRNA(Sec) + L-serine + ATP = L-seryl-tRNA(Sec) + AMP + diphosphate + H(+)
- TrpS, Tryptophanyl-tRNA synthetase (COG0180; EC 6.1.1.2): MCR_RS03885 (WP_013107898.1, 353 aa)
  tRNA(Trp) + L-tryptophan + ATP = L-tryptophyl-tRNA(Trp) + AMP + diphosphate + H(+)
- TyrS, Tyrosyl-tRNA synthetase (COG0162; EC 6.1.1.1): MCR_RS08455 (WP_003662295.1, 406 aa)
  tRNA(Tyr) + L-tyrosine + ATP = L-tyrosyl-tRNA(Tyr) + AMP + diphosphate + H(+)
- ThrS, Threonyl-tRNA synthetase (COG0441; EC 6.1.1.3): MCR_RS06580 (WP_013108123.1, 639 aa)
  tRNA(Thr) + L-threonine + ATP = L-threonyl-tRNA(Thr) + AMP + diphosphate + H(+)
- ValS, Valyl-tRNA synthetase (COG0525; EC 6.1.1.9): MCR_RS02400 (WP_013107773.1, 975 aa)
  tRNA(Val) + L-valine + ATP = L-valyl-tRNA(Val) + AMP + diphosphate
Not found in this genome: AsnS (COG0017), GRS1 (COG0423), LysS (COG1384), SepRS (COG2024)
